Pathway: Flagellar assembly - Brucella vulpis
KEGG pathway bvl02040
Organism: Brucella vulpis (Prokaryotes > Bacteria > Alphaproteobacteria > Brucella)
The steps and any description are KEGG's general ones. This genome's genes are matched to them by orthology.
Class: Cellular Processes > Cell motility

Genes
- fliE (BF3285c2_0653): flagellar hook-basal body protein FliE [K02408]
- fliG (BF3285c2_0679): flagellar motor switch protein G [K02410]
- BF3285c2_0672: ATP synthase F1, beta subunit [K02412; EC 7.4.2.8]
- fliL (BF3285c2_0647): flagellar protein FliL [K02415]
- fliM (BF3285c2_0676): flagellar motor switch protein FliM [K02416]
- fliN (BF3285c2_0678): flagellar motor switch protein FliN [K02417]
- fliP (BF3285c2_0646): flagellar biosynthesis protein FliP [K02419]
- fliQ (BF3285c2_0842): flagellar biosynthesis protein FliQ [K02420]
- fliR (BF3285c2_0844): flagellar biosynthesis protein FliR [K02421]
- flhA (BF3285c2_0843): flagellar biosynthesis protein FlhA [K02400]
- flhB (BF3285c2_0680): flagellar biosynthesis protein FlhB [K02401]
- flgB (BF3285c2_0655): flagellar basal body rod protein FlgB [K02387]
- flgC (BF3285c2_0654): flagellar basal body rod protein FlgC [K02388]
- flgD (BF3285c2_0841): flagellar basal body rod modification protein [K02389]
- BF3285c2_0673: flagellar hook protein FlgE [K02391]
- BF3285c2_0652: flagellar hook protein FlgE [K02392]
- flgH (BF3285c2_0648): flagellar basal body L-ring protein [K02393]
- flgI2 (BF3285c2_0651): flagellar basal body P-ring protein [K02394]
- BF3285c2_0846: hypothetical protein [K02395]
- motA (BF3285c2_0675): flagellar motor protein MotA [K02556]
- BF3285c1_1147: hypothetical protein [K02557]
- BF3285c2_0214: amino acid ABC transporter substrate-binding protein [K02424]
- rpoD (BF3285c1_0082): RNA polymerase sigma factor RpoD [K03086]
- rpoN (BF3285c1_0522): RNA polymerase factor sigma-54 [K03092]
